A KEGG organism pathway
Organism: Lentilactobacillus parabuchneri (Prokaryotes > Bacteria > Bacilli > Lentilactobacillus)
Projected from a reference pathway through KEGG orthologs, so not all of it need apply to this organism.

## Reactions
  dTDP-glucose => dTDP-4-oxo-6-deoxy-D-glucose. dTDP-glucose <=> dTDP-4-oxo-6-deoxy-D-glucose + H2O (R06513, EC 4.2.1.46). Catalysed by dTDP-glucose 4,6-dehydratase: FAM21731_00281.
  UDP-N-acetyl-alpha-D-glucosamine <=> UDP-N-acetyl-D-mannosamine (R00420, EC 5.1.3.14). Catalysed by UDP-N-acetylglucosamine 2-epimerase (non-hydrolysing): FAM21731_01787.
  D-Glucose 1-phosphate <=> UDP-glucose. UTP + D-Glucose 1-phosphate <=> Diphosphate + UDP-glucose (R00289, EC 2.7.7.9). Catalysed by UTP--glucose-1-phosphate uridylyltransferase: FAM21731_02044.
  N-Acetyl-alpha-D-glucosamine 1-phosphate => UDP-N-acetyl-alpha-D-glucosamine. UTP + N-Acetyl-alpha-D-glucosamine 1-phosphate <=> Diphosphate + UDP-N-acetyl-alpha-D-glucosamine (R00416, EC 2.7.7.23). Catalysed by bifunctional UDP-N-acetylglucosamine pyrophosphorylase / glucosamine-1-phosphate N-acetyltransferase: FAM21731_01844.

## Other genes on the map
  FAM21731_01993: UDP-glucose 4-epimerase [K01784; EC 5.1.3.2]

Name of this pathway: O-Antigen nucleotide sugar biosynthesis - Lentilactobacillus parabuchneri
KEGG pathway lpar00541
Class: Metabolism > Glycan biosynthesis and metabolism
